Organism: Otolemur garnettii. Proteins placed by automatic annotation (unreviewed entries).

Sub-pathway: AMP from IMP
Step 1 of 2: adenylosuccinate synthase (EC 6.3.4.4). Genes: ADSS (H0WTL4), ADSSL1 (H0XD68)
  IMP + L-aspartate + GTP = N(6)-(1,2-dicarboxyethyl)-AMP + GDP + phosphate + 2 H(+) [RHEA:15753]
Step 2 of 2: adenylosuccinate lyase (EC 4.3.2.2). Genes: ADSL (H0XD90)
  N(6)-(1,2-dicarboxyethyl)-AMP = fumarate + AMP [RHEA:16853]
  (2S)-2-[5-amino-1-(5-phospho-beta-D-ribosyl)imidazole-4-carboxamido]succinate = 5-amino-1-(5-phospho-beta-D-ribosyl)imidazole-4-carboxamide + fumarate [RHEA:23920]

Pathway: AMP biosynthesis via de novo pathway (purine metabolism) in Otolemur garnettii.
